Riboflavin biosynthesis in Eshraghiella crossota DSM 2876

Class: Cofactor biosynthesis. Proteins placed by automatic annotation (unreviewed entries).

Sub-pathway: 2-hydroxy-3-oxobutyl phosphate from D-ribulose 5-phosphate
Step 1 of 1: 3,4-dihydroxy-2-butanone-4-phosphate synthase (EC 4.1.99.12); GTP cyclohydrolase II (EC 3.5.4.25). Genes: ribBA (BUTYVIB_01208, D4RZE2)
  D-ribulose 5-phosphate = (2S)-2-hydroxy-3-oxobutyl phosphate + formate + H(+) [RHEA:18457]
  GTP + 4 H2O = 2,5-diamino-6-hydroxy-4-(5-phosphoribosylamino)-pyrimidine + formate + 2 phosphate + 3 H(+) [RHEA:23704]

Sub-pathway: 5-amino-6-(D-ribitylamino)uracil from GTP
Step 2 of 4: diaminohydroxyphosphoribosylaminopyrimidine deaminase (EC 3.5.4.26); 5-amino-6-(5-phosphoribosylamino)uracil reductase (EC 1.1.1.193). Genes: ribD (BUTYVIB_01206, D4RZE0)
  2,5-diamino-6-hydroxy-4-(5-phosphoribosylamino)-pyrimidine + H2O + H(+) = 5-amino-6-(5-phospho-D-ribosylamino)uracil + NH4(+) [RHEA:21868]
  5-amino-6-(5-phospho-D-ribitylamino)uracil + NADP(+) = 5-amino-6-(5-phospho-D-ribosylamino)uracil + NADPH + H(+) [RHEA:17845]

Sub-pathway: riboflavin from 2-hydroxy-3-oxobutyl phosphate and 5-amino-6-(D-ribitylamino)uracil
Step 1 of 2: 6,7-dimethyl-8-ribityllumazine synthase (EC 2.5.1.78). Genes: ribH (BUTYVIB_01209, D4RZE3)
  (2S)-2-hydroxy-3-oxobutyl phosphate + 5-amino-6-(D-ribitylamino)uracil = 6,7-dimethyl-8-(1-D-ribityl)lumazine + phosphate + 2 H2O + H(+) [RHEA:26152]
